UMP biosynthesis via salvage pathway in Candidatus Galacturonatibacter soehngenii

Class: Pyrimidine metabolism. Proteins placed by automatic annotation (unreviewed entries).

Sub-pathway: UMP from uracil
Step 1 of 1: uracil phosphoribosyltransferase (EC 2.4.2.9). Genes: upp (F7O84_15765, A0A7V7UAL9)
  UMP + diphosphate = 5-phospho-alpha-D-ribose 1-diphosphate + uracil [RHEA:13017]

Sub-pathway: UMP from uridine
Step 1 of 1: uridine/cytidine kinase (EC 2.7.1.48). Genes: udk (F7O84_00855, A0A7V7QNZ3)
  uridine + ATP = UMP + ADP + H(+) [RHEA:16825]
  cytidine + ATP = CMP + ADP + H(+) [RHEA:24674]
